Protoporphyrin-IX biosynthesis in Polynucleobacter kasalickyi

Class: Porphyrin-containing compound metabolism. Proteins placed by automatic annotation (unreviewed entries).

Sub-pathway: 5-aminolevulinate from L-glutamyl-tRNA(Glu)
Step 1 of 2: glutamyl-tRNA reductase (EC 1.2.1.70). Genes: hemA (SAMN06296008_101212, A0A1W1Y465), hemA (SAMN06296008_104100, A0A1W1Z401)
  (S)-4-amino-5-oxopentanoate + tRNA(Glu) + NADP(+) = L-glutamyl-tRNA(Glu) + NADPH + H(+) [RHEA:12344]
Step 2 of 2: glutamate-1-semialdehyde 2,1-aminomutase (EC 5.4.3.8). Genes: hemL (SAMN06296008_10812, A0A1W2A7Q9)
  (S)-4-amino-5-oxopentanoate = 5-aminolevulinate [RHEA:14265]

Sub-pathway: coproporphyrinogen-III from 5-aminolevulinate
Step 1 of 4: porphobilinogen synthase (EC 4.2.1.24). Genes: SAMN06296008_11753 (A0A1W2C0F3)
  2 5-aminolevulinate = porphobilinogen + 2 H2O + H(+) [RHEA:24064]
Step 2 of 4: hydroxymethylbilane synthase (EC 2.5.1.61). Genes: hemC (SAMN06296008_10675, A0A1W1ZQL5)
  4 porphobilinogen + H2O = hydroxymethylbilane + 4 NH4(+) [RHEA:13185]
Step 4 of 4: uroporphyrinogen decarboxylase (EC 4.1.1.37). Genes: hemE (SAMN06296008_11551, A0A1W2BSY0)
  uroporphyrinogen III + 4 H(+) = coproporphyrinogen III + 4 CO2 [RHEA:19865]

Sub-pathway: protoporphyrin-IX from protoporphyrinogen-IX
Step 1 of 1. Genes: SAMN06296008_10815 (A0A1W2A7X6)
  protoporphyrinogen IX + 3 A = protoporphyrin IX + 3 AH2 [RHEA:62000]
